Pectin degradation in Aspergillus calidoustus

Class: Glycan metabolism. Proteins placed by automatic annotation (unreviewed entries).

Sub-pathway: 2-dehydro-3-deoxy-D-gluconate from pectin
Step 1 of 5: pectinesterase (EC 3.1.1.11). Genes: ASPCAL07134 (A0A0U5G2V0)
  [(1->4)-alpha-D-galacturonosyl methyl ester](n) + n H2O = [(1->4)-alpha-D-galacturonosyl](n) + n methanol + n H(+) [RHEA:22380]

Not placed at a step:
Other members. Genes: ASPCAL01639 (A0A0U5FRE3), ASPCAL05355 (A0A0U5FXE2), ASPCAL11217 (A0A0U5G8Q1)
